Organism: Glossina palpalis gambiensis. Proteins placed by automatic annotation (unreviewed entries).

Sub-pathway: UMP from uridine
Step 1 of 1: uridine/cytidine kinase (EC 2.7.1.48). Genes: GPPI027808 (A0A1B0BEW5), GPPI047382 (A0A1B0C2I1)
  cytidine + ATP = CMP + ADP + H(+) [RHEA:24674]
  uridine + ATP = UMP + ADP + H(+) [RHEA:16825]

Pathway: UMP biosynthesis via salvage pathway (pyrimidine metabolism) in Glossina palpalis gambiensis.
